Steroid hormone biosynthesis - Oenanthe melanoleuca (Eastern black-eared wheatear)
KEGG pathway oma00140
Organism: Oenanthe melanoleuca (Eastern black-eared wheatear) (Eukaryotes > Animals > Birds > Passeriformes)
Projected from a reference pathway through KEGG orthologs, so not all of it need apply to this organism.
Class: Metabolism > Lipid metabolism

Steroid hormone biosynthesis, cholesterol => pregnenolone => progesterone (module M00107, complete in this genome):
Step 1: Cholesterol => 20alpha-Hydroxycholesterol. Cholesterol + Oxygen + 2 H+ + 2 Reduced adrenal ferredoxin <=> 20alpha-Hydroxycholesterol + H2O + 2 Oxidized adrenal ferredoxin (R01454, EC 1.14.15.6). Catalysed by cholesterol monooxygenase (side-chain-cleaving): 130266720.
Step 2: 20alpha-Hydroxycholesterol => 20alpha,22beta-Dihydroxycholesterol. 20alpha-Hydroxycholesterol + Oxygen + 2 Reduced adrenal ferredoxin + 2 H+ <=> 20alpha,22beta-Dihydroxycholesterol + H2O + 2 Oxidized adrenal ferredoxin (R04854, EC 1.14.15.6). Catalysed by cholesterol monooxygenase (side-chain-cleaving): 130266720.
Step 3: From the substrate of step 1: Cholesterol => 22(R)-Hydroxycholesterol. Cholesterol + Oxygen + 2 Reduced adrenal ferredoxin + 2 H+ <=> 22(R)-Hydroxycholesterol + H2O + 2 Oxidized adrenal ferredoxin (R02723, EC 1.14.15.6). Catalysed by cholesterol monooxygenase (side-chain-cleaving): 130266720.
Step 4: 22(R)-Hydroxycholesterol => 20alpha,22beta-Dihydroxycholesterol. 22(R)-Hydroxycholesterol + Oxygen + 2 Reduced adrenal ferredoxin + 2 H+ <=> 20alpha,22beta-Dihydroxycholesterol + H2O + 2 Oxidized adrenal ferredoxin (R04855, EC 1.14.15.6). Catalysed by cholesterol monooxygenase (side-chain-cleaving): 130266720.
Step 5: 20alpha,22beta-Dihydroxycholesterol => Pregnenolone. 20alpha,22beta-Dihydroxycholesterol + Oxygen + 2 Reduced adrenal ferredoxin + 2 H+ <=> 4-Methylpentanal + Pregnenolone + 2 H2O + 2 Oxidized adrenal ferredoxin (R03933, EC 1.14.15.6). Catalysed by cholesterol monooxygenase (side-chain-cleaving): 130266720.
Step 6: Pregnenolone <=> Progesterone. Pregnenolone + NAD+ <=> Progesterone + NADH + H+ (R02216, EC 1.1.1.145, 5.3.3.1). Catalysed by 3beta-hydroxy-Delta5-steroid dehydrogenase / steroid Delta-isomerase: 130265090.

C19/C18-Steroid hormone biosynthesis, pregnenolone => androstenedione => estrone (module M00110, complete in this genome):
Step 1: Pregnenolone => 17alpha-Hydroxypregnenolone. Pregnenolone + [Reduced NADPH---hemoprotein reductase] + Oxygen <=> 17alpha-Hydroxypregnenolone + [Oxidized NADPH---hemoprotein reductase] + H2O (R03783, EC 1.14.14.19). Catalysed by steroid 17alpha-monooxygenase / 17alpha-hydroxyprogesterone deacetylase: 130254684.
Step 2: 17alpha-Hydroxypregnenolone => Dehydroepiandrosterone. 17alpha-Hydroxypregnenolone + [Reduced NADPH---hemoprotein reductase] + Oxygen <=> Dehydroepiandrosterone + Acetate + [Oxidized NADPH---hemoprotein reductase] + H2O (R08517, EC 1.14.14.32). Catalysed by steroid 17alpha-monooxygenase / 17alpha-hydroxyprogesterone deacetylase: 130254684.
Step 3: Dehydroepiandrosterone => Androstenedione. Dehydroepiandrosterone + NAD+ <=> Androstenedione + NADH + H+ (R01837, EC 1.1.1.145, 5.3.3.1). Catalysed by 3beta-hydroxy-Delta5-steroid dehydrogenase / steroid Delta-isomerase: 130265090.
Step 4: Androstenedione => 19-Hydroxyandrost-4-ene-3,17-dione. Androstenedione + [Reduced NADPH---hemoprotein reductase] + Oxygen <=> 19-Hydroxyandrost-4-ene-3,17-dione + [Oxidized NADPH---hemoprotein reductase] + H2O (R01840, EC 1.14.14.14). Catalysed by aromatase: 130257251.
Step 5: 19-Hydroxyandrost-4-ene-3,17-dione => 19-Oxoandrost-4-ene-3,17-dione. 19-Hydroxyandrost-4-ene-3,17-dione + [Reduced NADPH---hemoprotein reductase] + Oxygen <=> 19-Oxoandrost-4-ene-3,17-dione + [Oxidized NADPH---hemoprotein reductase] + 2 H2O (R04759, EC 1.14.14.14). Catalysed by aromatase: 130257251.
Step 6: 19-Oxoandrost-4-ene-3,17-dione => Estrone. 19-Oxoandrost-4-ene-3,17-dione + Oxygen + [Reduced NADPH---hemoprotein reductase] <=> Estrone + Formate + [Oxidized NADPH---hemoprotein reductase] + H2O (R02351, EC 1.14.14.14). Catalysed by aromatase: 130257251.

C19-Steroid hormone biosynthesis, pregnenolone => testosterone => dihydrotestosterone (module M00976, complete in this genome):
Step 1: Pregnenolone => 17alpha-Hydroxypregnenolone. Reaction R03783 (130254684), as in step 1 of module M00110.
Step 2: 17alpha-Hydroxypregnenolone => Dehydroepiandrosterone. Reaction R08517 (130254684), as in step 2 of module M00110.
Step 3: Dehydroepiandrosterone => Androstenedione. Reaction R01837 (130265090), as in step 3 of module M00110.
Step 4: Androstenedione <=> Testosterone. Testosterone + NAD+ <=> Androstenedione + NADH + H+ (R01836, EC 1.1.1.239). Catalysed by 17beta-estradiol 17-dehydrogenase / 3alpha(17beta)-hydroxysteroid dehydrogenase (NAD+): HSD17B2 (130257940). Alternatively: Testosterone + NADP+ <=> Androstenedione + NADPH + H+ (R01838, EC 1.1.1.64). Catalysed by testosterone 17beta-dehydrogenase (NADP+): HSD17B3 (130265467).
Step 5: Testosterone => Dihydrotestosterone. Dihydrotestosterone + NADP+ <=> Testosterone + NADPH + H+ (R02497, EC 1.3.1.22). Catalysed by 3-oxo-5-alpha-steroid 4-dehydrogenase 1: SRD5A1 (130249721); 3-oxo-5-alpha-steroid 4-dehydrogenase 2: SRD5A2 (130251713); 3-oxo-5-alpha-steroid 4-dehydrogenase 3 / polyprenol reductase: SRD5A3 (130252540).

C19-Steroid hormone biosynthesis (androgen backdoor pathway), pregnenolone => androsterone => dihydrotestosterone (module M00977, partly present):
Step 1: Pregnenolone => 17alpha-Hydroxypregnenolone. Reaction R03783 (130254684), as in step 1 of module M00110.
Step 2: 17alpha-Hydroxypregnenolone <=> 17alpha-Hydroxyprogesterone. 17alpha-Hydroxypregnenolone + NAD+ <=> 17alpha-Hydroxyprogesterone + NADH + H+ (R03327, EC 1.1.1.145, 5.3.3.1). Catalysed by 3beta-hydroxy-Delta5-steroid dehydrogenase / steroid Delta-isomerase: 130265090.
Step 3: 17alpha-Hydroxyprogesterone => 5alpha-Pregnan-17alpha-ol-3,20-dione. 5alpha-Pregnan-17alpha-ol-3,20-dione + NADP+ <=> 17alpha-Hydroxyprogesterone + NADPH + H+ (R13215, EC 1.3.1.22). Catalysed by 3-oxo-5-alpha-steroid 4-dehydrogenase 1: SRD5A1.
Step 4: 5alpha-Pregnan-17alpha-ol-3,20-dione => 5alpha-Pregnane-3alpha,17alpha-diol-20-one. Reaction R13216 or R13217. No gene is listed for this step.
Step 5: 5alpha-Pregnane-3alpha,17alpha-diol-20-one => Androsterone. 5alpha-Pregnane-3alpha,17alpha-diol-20-one + [Reduced NADPH---hemoprotein reductase] + Oxygen <=> Androsterone + Acetate + [Oxidized NADPH---hemoprotein reductase] + H2O (R13218, EC 1.14.14.32). Catalysed by steroid 17alpha-monooxygenase / 17alpha-hydroxyprogesterone deacetylase: 130254684.
Step 6: Androsterone => Androstan-3alpha,17beta-diol. Androstan-3alpha,17beta-diol + NAD+ <=> Androsterone + NADH + H+ (R13039, EC 1.1.1.-). Catalysed by hydroxysteroid 17beta dehydrogenase 11: 130252279. Alternatively: Androsterone + NADPH + H+ <=> Androstan-3alpha,17beta-diol + NADP+ (R13219, EC 1.1.1.64). Catalysed by testosterone 17beta-dehydrogenase (NADP+): HSD17B3.
Step 7: Androstan-3alpha,17beta-diol => Dihydrotestosterone. Reaction R04330 or R08963. No gene is listed for this step.

C21-Steroid hormone biosynthesis, progesterone => cortisol/cortisone (module M00109, partly present):
Step 1: Progesterone => 17alpha-Hydroxyprogesterone. Progesterone + [Reduced NADPH---hemoprotein reductase] + Oxygen <=> 17alpha-Hydroxyprogesterone + [Oxidized NADPH---hemoprotein reductase] + H2O (R02211, EC 1.14.14.19). Catalysed by steroid 17alpha-monooxygenase / 17alpha-hydroxyprogesterone deacetylase: 130254684.
Step 2: 17alpha-Hydroxyprogesterone => 11-Deoxycortisol. 17alpha-Hydroxyprogesterone + [Reduced NADPH---hemoprotein reductase] + Oxygen <=> 11-Deoxycortisol + [Oxidized NADPH---hemoprotein reductase] + H2O (R03326, EC 1.14.14.16). Catalysed by steroid 21-monooxygenase: 130261952.
Step 3: 11-Deoxycortisol => Cortisol. Reaction R02843. No gene is listed for this step.
Step 4: Cortisol => Cortisone. Cortisol + NAD+ <=> Cortisone + NADH + H+ (R02834, EC 1.1.1.-). Catalysed by corticosteroid 11-beta-dehydrogenase isozyme 2: HSD11B2 (130257628). Alternatively: Cortisol + NADP+ <=> Cortisone + NADPH + H+ (R02836, EC 1.1.1.146). Catalysed by corticosteroid 11-beta-dehydrogenase isozyme 1: 130263589, 130263590, HSD11B1L (130264443).

Further reactions:
* Progesterone => 11-Deoxycorticosterone. Progesterone + [Reduced NADPH---hemoprotein reductase] + Oxygen <=> 11-Deoxycorticosterone + [Oxidized NADPH---hemoprotein reductase] + H2O (R02213, EC 1.14.14.16). Catalysed by steroid 21-monooxygenase: 130261952.
* Pregnenolone => 21-Hydroxypregnenolone. Pregnenolone + [Reduced NADPH---hemoprotein reductase] + Oxygen <=> 21-Hydroxypregnenolone + [Oxidized NADPH---hemoprotein reductase] + H2O (R03784, EC 1.14.14.16). Catalysed by steroid 21-monooxygenase: 130261952.
* 21-Hydroxypregnenolone => 11-Deoxycorticosterone. 21-Hydroxypregnenolone + NAD+ <=> 11-Deoxycorticosterone + NADH + H+ (R04163, EC 1.1.1.145, 5.3.3.1). Catalysed by 3beta-hydroxy-Delta5-steroid dehydrogenase / steroid Delta-isomerase: 130265090.
* 11-Deoxycorticosterone => 5alpha-Dihydrodeoxycorticosterone. 11-Deoxycorticosterone + NADPH + H+ <=> 5alpha-Dihydrodeoxycorticosterone + NADP+ (R08954, EC 1.3.1.22). Catalysed by 3-oxo-5-alpha-steroid 4-dehydrogenase 1: SRD5A1; 3-oxo-5-alpha-steroid 4-dehydrogenase 2: SRD5A2; 3-oxo-5-alpha-steroid 4-dehydrogenase 3 / polyprenol reductase: SRD5A3.
* Pregnenolone => 3beta-Hydroxypregn-5-en-20-one sulfate. Pregnenolone + Sulfate <=> 3beta-Hydroxypregn-5-en-20-one sulfate + H2O (R08942, EC 3.1.6.2). Catalysed by steryl-sulfatase: STS (130250205).
* Pregnenolone => 7alpha-Hydroxypregnenolone. Pregnenolone + NADPH + H+ + Oxygen <=> 7alpha-Hydroxypregnenolone + NADP+ + H2O (R08943, EC 1.14.14.29). Catalysed by 25/26-hydroxycholesterol 7alpha-hydroxylase: 130248976.
* 17alpha-Hydroxypregnenolone => 17alpha,21-Dihydroxypregnenolone. 17alpha-Hydroxypregnenolone + [Reduced NADPH---hemoprotein reductase] + Oxygen <=> 17alpha,21-Dihydroxypregnenolone + [Oxidized NADPH---hemoprotein reductase] + H2O (R04675, EC 1.14.14.16). Catalysed by steroid 21-monooxygenase: 130261952.
* 17alpha,21-Dihydroxypregnenolone => 11-Deoxycortisol. 11-Deoxycortisol + H+ + NADH <=> 17alpha,21-Dihydroxypregnenolone + NAD+ (R04849, EC 1.1.1.145, 5.3.3.1). Catalysed by 3beta-hydroxy-Delta5-steroid dehydrogenase / steroid Delta-isomerase: 130265090.
* 11beta,17alpha,21-Trihydroxypregnenolone => Cortisol. Cortisol + H+ + NADH <=> 11beta,17alpha,21-Trihydroxypregnenolone + NAD+ (R02840, EC 1.1.1.145, 5.3.3.1). Catalysed by 3beta-hydroxy-Delta5-steroid dehydrogenase / steroid Delta-isomerase: 130265090.
* Cortisol => Dihydrocortisol. Dihydrocortisol + NADP+ <=> Cortisol + NADPH + H+ (R02841, EC 1.3.1.3). Catalysed by 3-oxo-5-beta-steroid 4-dehydrogenase: AKR1D1 (130261849).
* 11beta-Hydroxyandrost-4-ene-3,17-dione => Adrenosterone. 11beta-Hydroxyandrost-4-ene-3,17-dione + NADP+ <=> Adrenosterone + NADPH + H+ (R04758, EC 1.1.1.146). Catalysed by corticosteroid 11-beta-dehydrogenase isozyme 1: 130263589, 130263590, HSD11B1L.
* 11beta-Hydroxyandrost-4-ene-3,17-dione => 11beta,17beta-Dihydroxy-4-androsten-3-one. 11beta,17beta-Dihydroxy-4-androsten-3-one + NAD+ <=> 11beta-Hydroxyandrost-4-ene-3,17-dione + NADH + H+ (R08945, EC 1.1.1.62). Catalysed by 17beta-estradiol 17-dehydrogenase: HSD17B1 (130263933); 17beta-estradiol 17-dehydrogenase / very-long-chain 3-oxoacyl-CoA reductase: HSD17B12 (130253383); 17beta-estradiol 17-dehydrogenase / 3alpha(17beta)-hydroxysteroid dehydrogenase (NAD+): HSD17B2; 17beta-estradiol 17-dehydrogenase / 3beta-hydroxysteroid 3-dehydrogenase: HSD17B7 (130256324).
* 11beta-Hydroxyandrost-4-ene-3,17-dione => 11beta,17beta-Dihydroxy-4-androsten-3-one. 11beta,17beta-Dihydroxy-4-androsten-3-one + NADP+ <=> 11beta-Hydroxyandrost-4-ene-3,17-dione + NADPH + H+ (R08980, EC 1.1.1.62). Catalysed by 17beta-estradiol 17-dehydrogenase: HSD17B1; 17beta-estradiol 17-dehydrogenase / very-long-chain 3-oxoacyl-CoA reductase: HSD17B12; 17beta-estradiol 17-dehydrogenase / 3alpha(17beta)-hydroxysteroid dehydrogenase (NAD+): HSD17B2; 17beta-estradiol 17-dehydrogenase / 3beta-hydroxysteroid 3-dehydrogenase: HSD17B7.
* 21-Deoxycortisol => Cortisol. 21-Deoxycortisol + [Reduced NADPH---hemoprotein reductase] + Oxygen <=> Cortisol + [Oxidized NADPH---hemoprotein reductase] + H2O (R02838, EC 1.14.14.16). Catalysed by steroid 21-monooxygenase: 130261952.
* 21-Deoxycortisol => 11beta-Hydroxyandrost-4-ene-3,17-dione. 21-Deoxycortisol + [Reduced NADPH---hemoprotein reductase] + Oxygen <=> 11beta-Hydroxyandrost-4-ene-3,17-dione + Acetate + [Oxidized NADPH---hemoprotein reductase] + H2O (R13460, EC 1.14.14.32). Catalysed by steroid 17alpha-monooxygenase / 17alpha-hydroxyprogesterone deacetylase: 130254684.
* 17alpha-Hydroxyprogesterone => Androstenedione. 17alpha-Hydroxyprogesterone + [Reduced NADPH---hemoprotein reductase] + Oxygen <=> Androstenedione + Acetate + [Oxidized NADPH---hemoprotein reductase] + H2O (R08518, EC 1.14.14.32). Catalysed by steroid 17alpha-monooxygenase / 17alpha-hydroxyprogesterone deacetylase: 130254684.
* Androstenedione => 5beta-Androstane-3,17-dione. 5beta-Androstane-3,17-dione + NADP+ <=> H+ + NADPH + Androstenedione (R01835, EC 1.3.1.3). Catalysed by 3-oxo-5-beta-steroid 4-dehydrogenase: AKR1D1.
* Etiocholanolone => Etiocholan-3alpha-ol-17-one 3-glucuronide. Etiocholanolone + UDP-glucuronate <=> Etiocholan-3alpha-ol-17-one 3-glucuronide + UDP (R04352, EC 2.4.1.17). Catalysed by glucuronosyltransferase: 130252843, 130255407, 130255409, 130255410, 130255411, 130255412, 130255413, 130255414, 130255415, 130255416, 130255417, 130255586, 130255588, 130255604.
* Androstenedione => 5alpha-Androstane-3,17-dione. 5alpha-Androstane-3,17-dione + NADP+ <=> Androstenedione + NADPH + H+ (R10242, EC 1.3.1.22). Catalysed by 3-oxo-5-alpha-steroid 4-dehydrogenase 1: SRD5A1; 3-oxo-5-alpha-steroid 4-dehydrogenase 2: SRD5A2; 3-oxo-5-alpha-steroid 4-dehydrogenase 3 / polyprenol reductase: SRD5A3.
* Androsterone => Androsterone glucuronide. Androsterone + UDP-glucuronate <=> Androsterone glucuronide + UDP (R02478, EC 2.4.1.17). Catalysed by glucuronosyltransferase: 130252843, 130255407, 130255409, 130255410, 130255411, 130255412, 130255413, 130255414, 130255415, 130255416, 130255417, 130255586, 130255588, 130255604.
* 5alpha-Androstane-3,17-dione => Dihydrotestosterone. 5alpha-Androstane-3,17-dione + NADPH + H+ <=> Dihydrotestosterone + NADP+ (R13220, EC 1.1.1.64). Catalysed by testosterone 17beta-dehydrogenase (NADP+): HSD17B3.
* Cholesterol => Cholesterol sulfate. Cholesterol + Sulfate <=> Cholesterol sulfate + H2O (R08941, EC 3.1.6.2). Catalysed by steryl-sulfatase: STS.
* 20alpha-Hydroxycholesterol => 17alpha,20alpha-Dihydroxycholesterol. 20alpha-Hydroxycholesterol + [Reduced NADPH---hemoprotein reductase] + Oxygen <=> 17alpha,20alpha-Dihydroxycholesterol + [Oxidized NADPH---hemoprotein reductase] + H2O (R04853, EC 1.14.14.19). Catalysed by steroid 17alpha-monooxygenase / 17alpha-hydroxyprogesterone deacetylase: 130254684.
* 17alpha,20alpha-Dihydroxycholesterol => 4-Methylpentanal + 17alpha-Hydroxypregnenolone. 17alpha,20alpha-Dihydroxycholesterol + 2 Oxygen + 4 H+ + 4 Reduced adrenal ferredoxin <=> 17alpha-Hydroxypregnenolone + 4-Methylpentanal + 3 H2O + 4 Oxidized adrenal ferredoxin (R04676, EC 1.14.15.6). Catalysed by cholesterol monooxygenase (side-chain-cleaving): 130266720.
* Progesterone => 5alpha-Pregnane-3,20-dione. 5alpha-Pregnane-3,20-dione + NADP+ <=> Progesterone + NADPH + H+ (R02208, EC 1.3.1.22). Catalysed by 3-oxo-5-alpha-steroid 4-dehydrogenase 1: SRD5A1; 3-oxo-5-alpha-steroid 4-dehydrogenase 2: SRD5A2; 3-oxo-5-alpha-steroid 4-dehydrogenase 3 / polyprenol reductase: SRD5A3.
* Allopregnanolone => 5alpha-Pregnane-3alpha,17alpha-diol-20-one. Allopregnanolone + [Reduced NADPH---hemoprotein reductase] + Oxygen <=> 5alpha-Pregnane-3alpha,17alpha-diol-20-one + [Oxidized NADPH---hemoprotein reductase] + H2O (R13213, EC 1.14.14.19). Catalysed by steroid 17alpha-monooxygenase / 17alpha-hydroxyprogesterone deacetylase: 130254684.
* 5alpha-Pregnane-3,20-dione => 5alpha-Pregnan-17alpha-ol-3,20-dione. 5alpha-Pregnane-3,20-dione + [Reduced NADPH---hemoprotein reductase] + Oxygen <=> 5alpha-Pregnan-17alpha-ol-3,20-dione + [Oxidized NADPH---hemoprotein reductase] + H2O (R13212, EC 1.14.14.19). Catalysed by steroid 17alpha-monooxygenase / 17alpha-hydroxyprogesterone deacetylase: 130254684.
* Progesterone <=> 5beta-Pregnane-3,20-dione. 5beta-Pregnane-3,20-dione + Acceptor <=> Progesterone + Reduced acceptor (R02215, EC 1.3.99.6). Catalysed by 3-oxo-5-beta-steroid 4-dehydrogenase: AKR1D1.
* 11beta-Hydroxyprogesterone => Corticosterone. 11beta-Hydroxyprogesterone + [Reduced NADPH---hemoprotein reductase] + Oxygen <=> Corticosterone + [Oxidized NADPH---hemoprotein reductase] + H2O (R03849, EC 1.14.14.16). Catalysed by steroid 21-monooxygenase: 130261952.
* Corticosterone => 11-Dehydrocorticosterone. Corticosterone + NAD+ <=> 11-Dehydrocorticosterone + NADH + H+ (R03847, EC 1.1.1.-). Catalysed by corticosteroid 11-beta-dehydrogenase isozyme 2: HSD11B2.
* Corticosterone => 11-Dehydrocorticosterone. Corticosterone + NADP+ <=> 11-Dehydrocorticosterone + NADPH + H+ (R03848, EC 1.1.1.146). Catalysed by corticosteroid 11-beta-dehydrogenase isozyme 1: 130263589, 130263590, HSD11B1L.
* 11beta-Hydroxyprogesterone => 21-Deoxycortisol. 21-Deoxycortisol + [Oxidized NADPH---hemoprotein reductase] + H2O <=> 11beta-Hydroxyprogesterone + [Reduced NADPH---hemoprotein reductase] + Oxygen (R04852, EC 1.14.14.19). Catalysed by steroid 17alpha-monooxygenase / 17alpha-hydroxyprogesterone deacetylase: 130254684.
* Progesterone => 5beta-Pregnane-3,20-dione. Progesterone + NADPH + H+ <=> 5beta-Pregnane-3,20-dione + NADP+ (R02219, EC 1.3.1.3). Catalysed by 3-oxo-5-beta-steroid 4-dehydrogenase: AKR1D1.
* Dehydroepiandrosterone sulfate => Dehydroepiandrosterone. Dehydroepiandrosterone sulfate + H2O <=> Dehydroepiandrosterone + Sulfate (R03404, EC 3.1.6.2). Catalysed by steryl-sulfatase: STS.
* Androstenediol => Testosterone. Testosterone + H+ + NADH <=> Androstenediol + NAD+ (R02499, EC 1.1.1.145, 5.3.3.1). Catalysed by 3beta-hydroxy-Delta5-steroid dehydrogenase / steroid Delta-isomerase: 130265090.
* Testosterone => 5beta-Dihydrotestosterone. 5beta-Dihydrotestosterone + NADP+ <=> Testosterone + NADPH + H+ (R02498, EC 1.3.1.3). Catalysed by 3-oxo-5-beta-steroid 4-dehydrogenase: AKR1D1.
* Testosterone => 19-Hydroxytestosterone. Testosterone + [Reduced NADPH---hemoprotein reductase] + Oxygen <=> 19-Hydroxytestosterone + [Oxidized NADPH---hemoprotein reductase] + H2O (R02501, EC 1.14.14.14). Catalysed by aromatase: 130257251.
* 19-Hydroxytestosterone => 19-Oxotestosterone. 19-Hydroxytestosterone + [Reduced NADPH---hemoprotein reductase] + Oxygen <=> 19-Oxotestosterone + [Oxidized NADPH---hemoprotein reductase] + 2 H2O (R04761, EC 1.14.14.14). Catalysed by aromatase: 130257251.
* 19-Oxotestosterone => Estradiol-17beta. 19-Oxotestosterone + Oxygen + [Reduced NADPH---hemoprotein reductase] <=> Estradiol-17beta + Formate + [Oxidized NADPH---hemoprotein reductase] + H2O (R03087, EC 1.14.14.14). Catalysed by aromatase: 130257251.
* Estradiol-17beta <=> Estrone. Estradiol-17beta + NAD+ <=> Estrone + NADH + H+ (R02352, EC 1.1.1.62). Catalysed by 17beta-estradiol 17-dehydrogenase: HSD17B1; 17beta-estradiol 17-dehydrogenase / very-long-chain 3-oxoacyl-CoA reductase: HSD17B12; 17beta-estradiol 17-dehydrogenase / 3alpha(17beta)-hydroxysteroid dehydrogenase (NAD+): HSD17B2; 17beta-estradiol 17-dehydrogenase / 3beta-hydroxysteroid 3-dehydrogenase: HSD17B7.
* 2-Hydroxyestrone => 2-Methoxyestrone. 2-Hydroxyestrone + S-Adenosyl-L-methionine <=> 2-Methoxyestrone + S-Adenosyl-L-homocysteine (R04762, EC 2.1.1.6). Catalysed by catechol O-methyltransferase: TOMT (130249463), COMT (130259583).
* 2-Methoxyestrone => 2-Methoxyestrone 3-glucuronide. 2-Methoxyestrone + UDP-glucuronate <=> 2-Methoxyestrone 3-glucuronide + UDP (R04353, EC 2.4.1.17). Catalysed by glucuronosyltransferase: 130252843, 130255407, 130255409, 130255410, 130255411, 130255412, 130255413, 130255414, 130255415, 130255416, 130255417, 130255586, 130255588, 130255604.
* Estrone => 16alpha-Hydroxyestrone. Estrone + H+ + Oxygen + NADPH <=> 16alpha-Hydroxyestrone + NADP+ + H2O (R02356, EC 1.14.14.1). Catalysed by cytochrome P450 family 3 subfamily A: 130259488, 130259489.
* Estrone => Estrone glucuronide. Estrone + UDP-glucuronate <=> Estrone glucuronide + UDP (R02358, EC 2.4.1.17). Catalysed by glucuronosyltransferase: 130252843, 130255407, 130255409, 130255410, 130255411, 130255412, 130255413, 130255414, 130255415, 130255416, 130255417, 130255586, 130255588, 130255604.
* Estradiol-17beta <=> Estrone. Estradiol-17beta + NADP+ <=> Estrone + NADPH + H+ (R02353, EC 1.1.1.62). Catalysed by 17beta-estradiol 17-dehydrogenase: HSD17B1; 17beta-estradiol 17-dehydrogenase / very-long-chain 3-oxoacyl-CoA reductase: HSD17B12; 17beta-estradiol 17-dehydrogenase / 3alpha(17beta)-hydroxysteroid dehydrogenase (NAD+): HSD17B2; 17beta-estradiol 17-dehydrogenase / 3beta-hydroxysteroid 3-dehydrogenase: HSD17B7.
* Estradiol-17beta => 2-Hydroxyestradiol. Estradiol-17beta + H+ + Oxygen + NADH <=> 2-Hydroxyestradiol + NAD+ + H2O (R03088, EC 1.14.14.1). Catalysed by cytochrome P450 family 1 subfamily B1: 130250635.
* 2-Hydroxyestradiol => 2-Methoxy-17beta-estradiol. 2-Hydroxyestradiol + S-Adenosyl-L-methionine <=> 2-Methoxy-17beta-estradiol + S-Adenosyl-L-homocysteine (R04764, EC 2.1.1.6). Catalysed by catechol O-methyltransferase: TOMT, COMT.
* 2-Methoxy-17beta-estradiol => 2-Methoxy-estradiol-17beta 3-glucuronide. 2-Methoxy-17beta-estradiol + UDP-glucuronate <=> 2-Methoxy-estradiol-17beta 3-glucuronide + UDP (R04354, EC 2.4.1.17). Catalysed by glucuronosyltransferase: 130252843, 130255407, 130255409, 130255410, 130255411, 130255412, 130255413, 130255414, 130255415, 130255416, 130255417, 130255586, 130255588, 130255604.
* Estriol <=> 16alpha-Hydroxyestrone. Estriol + NAD+ <=> 16alpha-Hydroxyestrone + NADH + H+ (R04681, EC 1.1.1.62). Catalysed by 17beta-estradiol 17-dehydrogenase: HSD17B1; 17beta-estradiol 17-dehydrogenase / very-long-chain 3-oxoacyl-CoA reductase: HSD17B12; 17beta-estradiol 17-dehydrogenase / 3alpha(17beta)-hydroxysteroid dehydrogenase (NAD+): HSD17B2; 17beta-estradiol 17-dehydrogenase / 3beta-hydroxysteroid 3-dehydrogenase: HSD17B7.
* Estriol <=> 16alpha-Hydroxyestrone. Estriol + NADP+ <=> 16alpha-Hydroxyestrone + NADPH + H+ (R04682, EC 1.1.1.62). Catalysed by 17beta-estradiol 17-dehydrogenase: HSD17B1; 17beta-estradiol 17-dehydrogenase / very-long-chain 3-oxoacyl-CoA reductase: HSD17B12; 17beta-estradiol 17-dehydrogenase / 3alpha(17beta)-hydroxysteroid dehydrogenase (NAD+): HSD17B2; 17beta-estradiol 17-dehydrogenase / 3beta-hydroxysteroid 3-dehydrogenase: HSD17B7.
* Estriol => 16-Glucuronide-estriol. UDP-glucuronate + Estriol <=> UDP + 16-Glucuronide-estriol (R04683, EC 2.4.1.17). Catalysed by glucuronosyltransferase: 130252843, 130255407, 130255409, 130255410, 130255411, 130255412, 130255413, 130255414, 130255415, 130255416, 130255417, 130255586, 130255588, 130255604.
* Estradiol-17beta => 2-Hydroxyestradiol. Estradiol-17beta + H+ + Oxygen + NADPH <=> 2-Hydroxyestradiol + NADP+ + H2O (R03090, EC 1.14.14.1). Catalysed by cytochrome P450 family 1 subfamily B1: 130250635.
* Estradiol-17beta => Estradiol-17beta 3-glucuronide. Estradiol-17beta + UDP-glucuronate <=> Estradiol-17beta 3-glucuronide + UDP (R03091, EC 2.4.1.17). Catalysed by glucuronosyltransferase: 130252843, 130255407, 130255409, 130255410, 130255411, 130255412, 130255413, 130255414, 130255415, 130255416, 130255417, 130255586, 130255588, 130255604.
* Testosterone => Testosterone glucuronide. Testosterone + UDP-glucuronate <=> Testosterone glucuronide + UDP (R02502, EC 2.4.1.17). Catalysed by glucuronosyltransferase: 130252843, 130255407, 130255409, 130255410, 130255411, 130255412, 130255413, 130255414, 130255415, 130255416, 130255417, 130255586, 130255588, 130255604.
* Dehydroepiandrosterone <=> 16alpha-Hydroxydehydroepiandrosterone. Dehydroepiandrosterone + H+ + Oxygen + NADPH <=> 16alpha-Hydroxydehydroepiandrosterone + NADP+ + H2O (R03408, EC 1.14.14.1). Catalysed by cytochrome P450 family 2 subfamily C: 130255070, 130260372; cytochrome P450 family 2 subfamily D: 130262301; cytochrome P450 family 3 subfamily A: 130259488, 130259489.
* 16alpha-Hydroxydehydroepiandrosterone => 16alpha-Hydroxyandrost-4-ene-3,17-dione. 16alpha-Hydroxyandrost-4-ene-3,17-dione + H+ + NADH <=> 16alpha-Hydroxydehydroepiandrosterone + NAD+ (R04678, EC 1.1.1.145, 5.3.3.1). Catalysed by 3beta-hydroxy-Delta5-steroid dehydrogenase / steroid Delta-isomerase: 130265090.
* Dehydroepiandrosterone => 7alpha-Hydroxydehydroepiandrosterone. Dehydroepiandrosterone + Oxygen + [Reduced NADPH---hemoprotein reductase] <=> 7alpha-Hydroxydehydroepiandrosterone + [Oxidized NADPH---hemoprotein reductase] + H2O (R08961, EC 1.14.14.23). Catalysed by cholesterol 7alpha-monooxygenase: 130250042.
* Aldosterone => 11beta,21-Dihydroxy-3,20-oxo-5beta-pregnan-18-al. 11beta,21-Dihydroxy-3,20-oxo-5beta-pregnan-18-al + NADP+ <=> Aldosterone + NADPH + H+ (R03713, EC 1.3.1.3). Catalysed by 3-oxo-5-beta-steroid 4-dehydrogenase: AKR1D1.
* Cortisone => 17alpha,21-Dihydroxy-5beta-pregnane-3,11,20-trione. 17alpha,21-Dihydroxy-5beta-pregnane-3,11,20-trione + NADP+ <=> Cortisone + NADPH + H+ (R02893, EC 1.3.1.3). Catalysed by 3-oxo-5-beta-steroid 4-dehydrogenase: AKR1D1.
* Tetrahydrocorticosterone => 3alpha,21-Dihydroxy-5beta-pregnane-11,20-dione. Tetrahydrocorticosterone + NADP+ <=> 3alpha,21-Dihydroxy-5beta-pregnane-11,20-dione + NADPH + H+ (R04840, EC 1.1.1.146). Catalysed by corticosteroid 11-beta-dehydrogenase isozyme 1: 130263589, 130263590, HSD11B1L.

Other genes on the map:
* DHRS11 (130260929): dehydrogenase/reductase SDR family member 11 isoform X1 [K22970; EC 1.1.1.62, 1.1.1.270]

Modules complete in this genome:
* Steroid hormone biosynthesis, cholesterol => pregnenolone => progesterone (M00107)
* C19/C18-Steroid hormone biosynthesis, pregnenolone => androstenedione => estrone (M00110)
* C19-Steroid hormone biosynthesis, pregnenolone => testosterone => dihydrotestosterone (M00976)
